Protein homeostasis > ubiquitin-proteasome system > N-degron pathways > Pro/N-degron pathway > GID ubiquitination complex > component GID7
Setaria italica, MapMan bin assignment (PLAZA 5.0)

Identifier: 19.2.1.3.1.7
Parent bin: Protein homeostasis > ubiquitin-proteasome system > N-degron pathways > Pro/N-degron pathway > GID ubiquitination complex

Genes assigned to this bin (2):
- Seita.6G076200
- Seita.9G229800
